Organism: Acetobacterium bakii. Proteins placed by automatic annotation (unreviewed entries).

Sub-pathway: XMP from xanthine
Step 1 of 1: xanthine phosphoribosyltransferase (EC 2.4.2.22). Genes: xpt (AKG39_11965, A0A0L6TYL2)
  XMP + diphosphate = xanthine + 5-phospho-alpha-D-ribose 1-diphosphate [RHEA:10800]

Pathway: XMP biosynthesis via salvage pathway (purine metabolism) in Acetobacterium bakii.
